A KEGG organism pathway
Organism: Ursus maritimus (polar bear) (Eukaryotes > Animals > Mammals > Carnivora)
Derived from the reference map by orthology, which does not show that the pathway is active here.

Interactions and regulation (reference wiring, genes placed by orthology)
* 103658031 [TLR2] activates MYD88.
* MYD88 activates IRAK4/IRAK1.
* IRAK4/IRAK1 activates TAB1/TAB2.
* NFKB1/RELA dissociates from NFKBIB/NFKBIA/NFKBIE.
* NFKB1/RELA induces expression of TNF and IL6.
* FAS activates FADD.
* FADD activates CASP8.
* CASP8 activates CASP3 and BID.
* BID activates BAX/BAK1.
* BAX/BAK1 indirectly activates 103658902 [CYC]/103662923 [CYC]/121104237 [CYC].
* 103658902 [CYC]/103662923 [CYC]/121104237 [CYC] activates APAF1.
* APAF1 activates CASP9.
* CASP9 activates CASP3.
* EIF2AK2 activates FADD.
* RIGI activates MAVS.
* MAVS activates the complex of TRAF6 + MAP3K7 + TAB1/TAB2 and TRAF3.
* The complex of TRAF6 + MAP3K7 + TAB1/TAB2 activates CHUK/IKBKB/IKBKG by phosphorylation.
* CHUK/IKBKB/IKBKG phosphorylates NFKBIB/NFKBIA/NFKBIE.
* TRAF3 activates the complex of TBK1 + IKBKE.
* The complex of TBK1 + IKBKE activates IRF7 and IRF3 by phosphorylation.
* IRF3 induces expression of 103662147 [IFNA] group (103662147 [IFNA], 103662148 [IFNA], 103662149 [IFNA], 103680385 [IFNA], 103680386 [IFNA], 103666985 [IFNA], 121103043 [IFNA]) and IFNB1.
* IRF7 induces expression of 103662147 [IFNA] group and IFNB1.
* IFNB1 group (IFNB1, 103662147 [IFNA], 103662148 [IFNA], 103662149 [IFNA], 103680385 [IFNA], 103680386 [IFNA], 103666985 [IFNA], 121103043 [IFNA]) activates IFNAR1/IFNAR2.
* IFNAR1/IFNAR2 activates JAK1 and TYK2.
* JAK1 activates the complex of STAT1 + STAT2 + IRF9.
* The complex of STAT1 + STAT2 + IRF9 induces expression of EIF2AK2, OAS1/103661290 [OAS], IRF7, CXCL10 and ISG15.
* TYK2 activates the complex of STAT1 + STAT2 + IRF9.
* The complex of TAP1/TAP2 + TAPBP binds the complex of PDIA3 + CALR.
* The complex of PDIA3 + CALR binds 103680441 [MHC1] group (103680441 [MHC1], 103656357 [MHC1], 103680561 [MHC1], 103672268 [MHC1], 103682344 [MHC1], 121104340 [MHC1]).
* 103680441 [MHC1] group binds B2M.
* The complex of SIN3A + SAP30L/SAP30 + CIRSR + NCOR2 + HDAC2/HDAC1 inhibits RBPJ/RBPJL.
* RBPJ/RBPJL induces expression of 103657661 [CR2], HES1, FCER2, 103666784 [RUNX3] and MYC.
* USP7 activates TP53.
* TP53 induces expression of CDKN1A, GADD45B group (GADD45B, GADD45A, 103663314 [GADD45], 121100135 [GADD45]), BAX, BAK1, DDB2 and POLK.
* TRAF3/TRAF5 indirectly activates PIK3CB group (PIK3CB, PIK3CD, PIK3CA, PIK3R2, PIK3R1, PIK3R3) and MAP3K14.
* MAP3K14 activates CHUK by phosphorylation.
* CHUK activates RELB/NFKB2 by phosphorylation.
* RELB/NFKB2 induces expression of FCER2, ENTPD3/ENTPD8/ENTPD1, CD40, CD44, ITGAL, CD58, ICAM1, VIM, TNFAIP3 and BCL2.
* PIK3CB group activates Phosphatidylinositol-3,4,5-trisphosphate.
* Phosphatidylinositol-3,4,5-trisphosphate activates AKT3/AKT2/AKT1.
* NFKB1/RELA induces expression of FCER2, ENTPD3/ENTPD8/ENTPD1, CD40, CD44, ITGAL, CD58, ICAM1, VIM, TNFAIP3 and BCL2.
* MDM2 inhibits TP53 by ubiquitination.
* TRADD indirectly activates MAP3K14.
* TRADD activates the complex of TRAF6 + TAB1/TAB2 + MAP3K7 and the complex of TRAF2 + RIPK1.
* The complex of TRAF2 + RIPK1 activates MAP2K3/MAP2K6.
* MAP2K3/MAP2K6 activates MAPK12 group (MAPK12, MAPK14, MAPK13, MAPK11) by phosphorylation.
* MAPK12 group activates JUN by phosphorylation.
* JUN induces expression of FCER2, ENTPD3/ENTPD8/ENTPD1, CD40, CD44, ITGAL, CD58, ICAM1, VIM, TNFAIP3 and BCL2.
* MAP3K7 activates CHUK/IKBKB/IKBKG and MAP2K4/MAP2K7 by phosphorylation.
* MAP2K4/MAP2K7 activates MAPK10/MAPK9/MAPK8 by phosphorylation.
* MAPK10/MAPK9/MAPK8 activates JUN by phosphorylation.
* NEDD4 inhibits LYN and SYK by ubiquitination.
* SYK activates PIK3CB group.
* PIK3CB group activates RAC1.
* LYN activates PIK3CB group.
* JAK3 activates the complex of STAT1 + STAT3.
* SKP2 inhibits CDKN1B by ubiquitination.
* CDKN1B inhibits the complex of CDK4/CDK6 + CCND1/CCND2/CCND3 and the complex of CDK2 + CCNA2 group (CCNA2, CCNA1, CCNE1, CCNE2).
* The complex of CDK2 + CCNA2 group phosphorylates RB1.
* RB1 dissociates from E2F1/E2F2/E2F3.
* The complex of CDK4/CDK6 + CCND1/CCND2/CCND3 phosphorylates RB1.
* CDKN1A inhibits the complex of CDK4/CDK6 + CCND1/CCND2/CCND3 and the complex of CDK2 + CCNA2 group.
* SKP2 activates RB1 by ubiquitination.
* LYN activates the complex of BTK + BLNK.
* LYN indirectly activates LYN.
* The complex of BTK + BLNK activates PLCG2.
* PLCG2 activates D-myo-Inositol 1,4,5-trisphosphate.
* SYK activates the complex of BTK + BLNK.
* SYK indirectly activates SYK.

Genes
* 103657661: complement receptor type 2 [K04012]
* CD19 (103657814): B-lymphocyte antigen CD19 isoform X1 [K06465]
* 103665506: MHC class II antigen [K06752]
* 103665508: MHC class II antigen [K06752]
* 103665509: MHC class II antigen [K06752]
* 103665516: MHC class II antigen [K06752]
* 103665517: MHC class II antigen [K06752]
* 103665518: MHC class II antigen [K06752]
* 103665519: MHC class II antigen [K06752]
* 103665521: MHC class II antigen [K06752]
* 103665522: MHC class II antigen [K06752]
* 103665562: MHC class II antigen [K06752]
* 103658031: toll-like receptor 2 [K10159]
* MYD88 (103680724): myeloid differentiation primary response protein MyD88 isoform X1 [K04729]
* IRAK4 (103675405): interleukin-1 receptor-associated kinase 4 isoform X1 [K04733; EC 2.7.11.1]
* IRAK1 (103679690): interleukin-1 receptor-associated kinase 1 [K04730; EC 2.7.11.1]
* TRAF6 (103659308): TNF receptor-associated factor 6 [K03175; EC 2.3.2.27]
* TAB1 (103676518): TGF-beta-activated kinase 1 and MAP3K7-binding protein 1 [K04403]
* TAB2 (103666926): TGF-beta-activated kinase 1 and MAP3K7-binding protein 2 [K04404]
* MAP3K7 (103660092): mitogen-activated protein kinase kinase kinase 7 isoform X1 [K04427; EC 2.7.11.25]
* CHUK (103658916): inhibitor of nuclear factor kappa-B kinase subunit alpha [K04467; EC 2.7.11.10]
* IKBKB (103677059): inhibitor of nuclear factor kappa-B kinase subunit beta [K07209; EC 2.7.11.10]
* IKBKG (103679680): NF-kappa-B essential modulator isoform X1 [K07210]
* NFKBIA (103666055): NF-kappa-B inhibitor alpha [K04734]
* NFKB1 (103677947): nuclear factor NF-kappa-B p105 subunit isoform X1 [K02580]
* RELA (103679584): transcription factor p65 [K04735]
* TNF (103682322): tumor necrosis factor [K03156]
* IL6 (103658871): interleukin-6 [K05405]
* RIGI (103667020): antiviral innate immune response receptor RIG-I isoform X1 [K12646; EC 5.6.2.6]
* MAVS (103674396): mitochondrial antiviral-signaling protein [K12648]
* TRAF3 (103656774): TNF receptor-associated factor 3 isoform X1 [K03174]
* TBK1 (103656833): serine/threonine-protein kinase TBK1 isoform X1 [K05410; EC 2.7.11.10]
* IKBKE (103671004): inhibitor of nuclear factor kappa-B kinase subunit epsilon isoform X1 [K07211; EC 2.7.11.10]
* IRF7 (103671092): LOW QUALITY PROTEIN: interferon regulatory factor 7 [K09447]
* IRF3 (103657131): interferon regulatory factor 3 [K05411]
* 103662147: interferon alpha [K05414]
* 103662148: interferon alpha [K05414]
* 103662149: interferon alpha [K05414]
* 103680385: interferon alpha [K05414]
* 103680386: interferon alpha [K05414]
* 103666985: interferon alpha [K05414]
* 121103043: interferon alpha [K05414]
* IFNB1 (103662150): interferon beta [K05415]
* IFNAR1 (103673220): interferon alpha/beta receptor 1 isoform X1 [K05130]
* IFNAR2 (103673110): interferon alpha/beta receptor 2 isoform X2 [K05131]
* JAK1 (103663059): tyrosine-protein kinase JAK1 [K11217; EC 2.7.10.2]
* TYK2 (103678725): non-receptor tyrosine-protein kinase TYK2 isoform X1 [K11219; EC 2.7.10.2]
* STAT1 (103659933): signal transducer and activator of transcription 1-alpha/beta isoform X1 [K11220]
* STAT2 (103656206): signal transducer and activator of transcription 2 isoform X1 [K11221]
* IRF9 (103679279): LOW QUALITY PROTEIN: interferon regulatory factor 9 [K04693]
* EIF2AK2 (103671577): interferon-induced, double-stranded RNA-activated protein kinase [K16195; EC 2.7.11.1]
* 103661290: 2'-5'-oligoadenylate synthase 3 [K14216; EC 2.7.7.84]
* OAS1 (103661196): 2'-5'-oligoadenylate synthase 1 [K14216; EC 2.7.7.84]
* CXCL10 (103665330): C-X-C motif chemokine 10 [K12671]
* ISG15 (103682059): ubiquitin-like protein ISG15 [K12159]
* FAS (103661934): tumor necrosis factor receptor superfamily member 6 [K04390]
* FADD (103671072): FAS-associated death domain protein [K02373]
* CASP8 (103659742): caspase-8 isoform X1 [K04398; EC 3.4.22.61]
* BID (103675694): BH3-interacting domain death agonist [K04726]
* BCL2L11 (103671504): bcl-2-like protein 11 isoform X8 [K16341]
* BCL2 (103676164): apoptosis regulator Bcl-2 isoform X1 [K02161]
* BAX (103657107): apoptosis regulator BAX isoform X1 [K02159]
* BAK1 (103665481): bcl-2 homologous antagonist/killer [K14021]
* 103658902: cytochrome c [K08738]
* 103662923: cytochrome c [K08738]
* 121104237: cytochrome c [K08738]
* APAF1 (103660136): LOW QUALITY PROTEIN: apoptotic protease-activating factor 1 [K02084]
* CASP9 (103666628): caspase-9 isoform X2 [K04399; EC 3.4.22.62]
* CASP3 (103680991): caspase-3 isoform X1 [K02187; EC 3.4.22.56]
* CD3E (103662338): T-cell surface glycoprotein CD3 epsilon chain [K06451]
* CD3G (103662336): T-cell surface glycoprotein CD3 gamma chain [K06452]
* CD3D (103662337): T-cell surface glycoprotein CD3 delta chain [K06450]
* CD247 (103667447): T-cell surface glycoprotein CD3 zeta chain isoform X1 [K06453]
* PSMC2 (103658639): 26S proteasome regulatory subunit 7 [K03061]
* PSMC1 (103670329): 26S proteasome regulatory subunit 4 [K03062]
* PSMC4 (103661036): 26S proteasome regulatory subunit 6B [K03063]
* PSMC6 (103672921): 26S proteasome regulatory subunit 10B isoform X1 [K03064]
* PSMC3 (103672308): 26S proteasome regulatory subunit 6A isoform X1 [K03065]
* PSMC5 (103665634): 26S proteasome regulatory subunit 8 isoform X1 [K03066]
* PSMD2 (103676082): 26S proteasome non-ATPase regulatory subunit 2 [K03028]
* PSMD1 (103662680): 26S proteasome non-ATPase regulatory subunit 1 isoform X1 [K03032]
* PSMD3 (103662209): 26S proteasome non-ATPase regulatory subunit 3 [K03033]
* PSMD12 (103665659): 26S proteasome non-ATPase regulatory subunit 12 isoform X1 [K03035]
* PSMD11 (103667431): 26S proteasome non-ATPase regulatory subunit 11 isoform X1 [K03036]
* PSMD6 (103674226): 26S proteasome non-ATPase regulatory subunit 6 [K03037]
* 103668940: 26S proteasome regulatory subunit N7 [K03037]
* 121106099: 26S proteasome regulatory subunit N7 [K03037]
* PSMD7 (103673708): 26S proteasome non-ATPase regulatory subunit 7 [K03038]
* PSMD13 (103671026): 26S proteasome non-ATPase regulatory subunit 13 isoform X1 [K03039]
* PSMD4 (103667517): 26S proteasome non-ATPase regulatory subunit 4 isoform X1 [K03029]
* PSMD14 (103659502): 26S proteasome non-ATPase regulatory subunit 14 [K03030]
* PSMD8 (103661007): 26S proteasome non-ATPase regulatory subunit 8 [K03031]
* 103657400: 26S proteasome complex subunit SEM1-like [K10881]
* SEM1 (103658750): 26S proteasome complex subunit SEM1 [K10881]
* TAP1 (103665513): antigen peptide transporter 1 [K05653; EC 7.4.2.14]
* TAP2 (103665515): antigen peptide transporter 2 [K05654; EC 7.4.2.14]
* TAPBP (103665491): TAP binding protein (tapasin) [K08058]
* PDIA3 (103673527): protein disulfide-isomerase A3 [K08056; EC 5.3.4.1]
* CALR (103682146): calreticulin [K08057]
* 103680441: DLA class I histocompatibility antigen, A9\/A9 alpha chain-like isoform X1 [K06751]
* 103656357: H-2 class I histocompatibility antigen, Q10 alpha chain [K06751]
* 103680561: DLA class I histocompatibility antigen, A9\/A9 alpha chain-like [K06751]
* 103672268: class I histocompatibility antigen, Gogo-OKO alpha chain [K06751]
* 103682344: patr class I histocompatibility antigen, A-2 alpha chain-like [K06751]
* 121104340: LOW QUALITY PROTEIN: DLA class I histocompatibility antigen, A9\/A9 alpha chain-like [K06751]
* B2M (103673380): beta-2-microglobulin [K08055]
* SNW1 (103670735): SNW domain-containing protein 1 [K06063]
* SIN3A (103678978): paired amphipathic helix protein Sin3a [K11644]
* HDAC2 (103676974): histone deacetylase 2 [K06067; EC 3.5.1.98]
* HDAC1 (103666443): histone deacetylase 1 [K06067; EC 3.5.1.98]
* NCOR2 (103661248): nuclear receptor corepressor 2 [K06065]
* SAP30L (103664560): histone deacetylase complex subunit SAP30L [K19202]
* SAP30 (103675973): histone deacetylase complex subunit SAP30 isoform X1 [K19202]
* CIRSR (103659581): corepressor interacting with RBPJ 1 [K06066]
* RBPJ (103658384): recombining binding protein suppressor of hairless isoform X1 [K06053]
* RBPJL (103669875): recombining binding protein suppressor of hairless-like protein isoform X1 [K06053]
* HES1 (103676171): transcription factor HES-1 [K06054]
* FCER2 (103681737): low affinity immunoglobulin epsilon Fc receptor isoform X2 [K06468]
* 103666784: protein lozenge isoform X1 [K09279]
* MYC (103661697): myc proto-oncogene protein isoform X1 [K04377]
* USP7 (103668586): ubiquitin carboxyl-terminal hydrolase 7 [K11838; EC 3.4.19.12]
* MDM2 (103656869): E3 ubiquitin-protein ligase Mdm2 [K06643; EC 2.3.2.27]
* TP53 (103660368): cellular tumor antigen p53 isoform X1 [K04451]
* CDKN1A (103665536): cyclin-dependent kinase inhibitor 1 isoform X1 [K06625]
* GADD45B (103681651): growth arrest and DNA damage-inducible protein GADD45 beta [K04402]
* GADD45A (103663135): growth arrest and DNA damage-inducible protein GADD45 alpha isoform X1 [K04402]
* 103663314: growth arrest and DNA-damage-inducible protein [K04402]
* 121100135: growth arrest and DNA-damage-inducible protein [K04402]
* DDB2 (103672315): DNA damage-binding protein 2 isoform X1 [K10140]
* POLK (103663562): DNA polymerase kappa [K03511; EC 2.7.7.7]
* TRAF5 (103672476): TNF receptor-associated factor 5 isoform X1 [K09849]
* PIK3CB (103678592): phosphatidylinositol 4,5-bisphosphate 3-kinase catalytic subunit beta isoform isoform X1 [K00922; EC 2.7.1.153]
* PIK3CD (103666874): phosphatidylinositol 4,5-bisphosphate 3-kinase catalytic subunit delta isoform [K00922; EC 2.7.1.153]
* PIK3CA (103676125): phosphatidylinositol 4,5-bisphosphate 3-kinase catalytic subunit alpha isoform [K00922; EC 2.7.1.153]
* PIK3R2 (103675162): phosphatidylinositol 3-kinase regulatory subunit beta [K02649]
* PIK3R1 (103663617): phosphatidylinositol 3-kinase regulatory subunit alpha isoform X3 [K02649]
* PIK3R3 (103670766): phosphatidylinositol 3-kinase regulatory subunit gamma [K02649]
* AKT3 (103666688): RAC-gamma serine/threonine-protein kinase isoform X1 [K04456; EC 2.7.11.1]
* AKT2 (103661038): RAC-beta serine/threonine-protein kinase isoform X1 [K04456; EC 2.7.11.1]
* AKT1 (103676878): RAC-alpha serine/threonine-protein kinase [K04456; EC 2.7.11.1]
* MAP3K14 (103665883): mitogen-activated protein kinase kinase kinase 14 isoform X1 [K04466; EC 2.7.11.25]
* RELB (103657178): transcription factor RelB [K09253]
* NFKB2 (103659023): nuclear factor NF-kappa-B p100 subunit isoform X1 [K04469]
* TRADD (103673673): tumor necrosis factor receptor type 1-associated DEATH domain protein isoform X1 [K03171]
* NFKBIB (103661015): LOW QUALITY PROTEIN: NF-kappa-B inhibitor beta [K02581]
* NFKBIE (103664144): NF-kappa-B inhibitor epsilon [K05872]
* MAP2K4 (103660510): dual specificity mitogen-activated protein kinase kinase 4 [K04430; EC 2.7.12.2]
* MAP2K7 (103681888): LOW QUALITY PROTEIN: dual specificity mitogen-activated protein kinase kinase 7 [K04431; EC 2.7.12.2]
* MAPK10 (103676947): mitogen-activated protein kinase 10 isoform X1 [K04440; EC 2.7.11.24]
* MAPK9 (103679990): mitogen-activated protein kinase 9 isoform X1 [K04440; EC 2.7.11.24]
* MAPK8 (103667893): mitogen-activated protein kinase 8 isoform X1 [K04440; EC 2.7.11.24]
* TRAF2 (103675245): TNF receptor-associated factor 2 isoform X1 [K03173; EC 2.3.2.27]
* RIPK1 (103664964): receptor-interacting serine/threonine-protein kinase 1 [K02861; EC 2.7.11.1]
* MAP2K3 (103658475): dual specificity mitogen-activated protein kinase kinase 3 [K04432; EC 2.7.12.2]
* MAP2K6 (103665687): dual specificity mitogen-activated protein kinase kinase 6 [K04433; EC 2.7.12.2]
* MAPK12 (103674115): mitogen-activated protein kinase 12 [K04441; EC 2.7.11.24]
* MAPK14 (103665451): mitogen-activated protein kinase 14 isoform X1 [K04441; EC 2.7.11.24]
* MAPK13 (103665538): mitogen-activated protein kinase 13 [K04441; EC 2.7.11.24]
* MAPK11 (103674004): mitogen-activated protein kinase 11 [K04441; EC 2.7.11.24]
* JUN (103670861): transcription factor AP-1 [K04448]
* ENTPD3 (103680467): ectonucleoside triphosphate diphosphohydrolase 3 [K01510; EC 3.6.1.5]
* ENTPD8 (103675256): ectonucleoside triphosphate diphosphohydrolase 8 [K01510; EC 3.6.1.5]
* ENTPD1 (103671702): ectonucleoside triphosphate diphosphohydrolase 1 isoform X1 [K01510; EC 3.6.1.5]
* CD40 (103669702): tumor necrosis factor receptor superfamily member 5 isoform X1 [K03160]
* CD44 (103659318): CD44 antigen isoform X1 [K06256]
* ITGAL (103657863): integrin alpha-L isoform X1 [K05718]
* CD58 (103669446): lymphocyte function-associated antigen 3 isoform X1 [K06492]
* ICAM1 (103678731): intercellular adhesion molecule 1 [K06490]
* VIM (103664244): vimentin [K07606]
* TNFAIP3 (103663491): tumor necrosis factor alpha-induced protein 3 isoform X1 [K11859; EC 3.4.19.12]
* JAK3 (103675167): tyrosine-protein kinase JAK3 isoform X1 [K11218; EC 2.7.10.2]
* STAT3 (103672573): signal transducer and activator of transcription 3 isoform X1 [K04692]
* LYN (103677438): tyrosine-protein kinase Lyn isoform X1 [K05854; EC 2.7.10.2]
* SYK (103663192): tyrosine-protein kinase SYK isoform X1 [K05855; EC 2.7.10.2]
* NEDD4 (103676773): E3 ubiquitin-protein ligase NEDD4 isoform X1 [K10591; EC 2.3.2.26]
* RAC1 (103670095): ras-related C3 botulinum toxin substrate 1 [K04392]
* BTK (103672987): tyrosine-protein kinase BTK isoform X2 [K07370; EC 2.7.10.2]
* BLNK (103672241): LOW QUALITY PROTEIN: B-cell linker protein [K07371]
* PLCG2 (103662093): 1-phosphatidylinositol 4,5-bisphosphate phosphodiesterase gamma-2 isoform X1 [K05859; EC 3.1.4.11]
* SKP2 (103664708): S-phase kinase-associated protein 2 [K03875]
* CDKN1B (103677760): cyclin-dependent kinase inhibitor 1B [K06624]
* CCND1 (103671139): G1/S-specific cyclin-D1 [K04503]
* CCND2 (103675743): G1/S-specific cyclin-D2 [K10151]
* CCND3 (103664092): G1/S-specific cyclin-D3 isoform X2 [K10152]
* CDK4 (103656694): cyclin-dependent kinase 4 [K02089; EC 2.7.11.22]
* CDK6 (103658796): cyclin-dependent kinase 6 [K02091; EC 2.7.11.22]
* CCNA2 (103661798): cyclin-A2 [K06627]
* CCNA1 (103664372): cyclin-A1 [K06627]
* CCNE1 (103661328): G1/S-specific cyclin-E1 isoform X1 [K06626]
* CCNE2 (103661444): G1/S-specific cyclin-E2 [K06626]
* CDK2 (103682503): cyclin-dependent kinase 2 isoform X1 [K02206; EC 2.7.11.22]
* RB1 (103677688): retinoblastoma-associated protein [K06618]
* E2F1 (103674455): transcription factor E2F1 [K17454]
* E2F2 (103666789): transcription factor E2F2 isoform X1 [K09389]
* E2F3 (103678383): transcription factor E2F3 isoform X1 [K06620]

Compounds on the reference map, across all species
Calcium cation; D-myo-Inositol 1,4,5-trisphosphate; Phosphatidylinositol-3,4,5-trisphosphate

The pathway described above: Epstein-Barr virus infection - Ursus maritimus (polar bear)
KEGG pathway umr05169
Class: Human Diseases > Infectious disease: viral

Epstein-Barr virus (EBV) is a gamma-herpes virus that widely infects human populations predominantly at an early age but remains mostly asymptomatic. EBV has been linked to a wide spectrum of human malignancies, including nasopharyngeal carcinoma and other hematologic cancers, like Hodgkin's lymphoma, Burkitt's lymphoma (BL), B-cell immunoblastic lymphoma in HIV patients, and posttransplant-associated lymphoproliferative diseases.  EBV has the unique ability to establish life-long latent infection in primary human B lymphocytes. During latent infection, EBV expresses a small subset of genes, including 6 nuclear antigens (EBNA-1, -2, -3A, -3B, -3C, and -LP), 3 latent membrane proteins (LMP-1, -2A, and -2B), 2 small noncoding RNAs (EBER-1 and 2). On the basis of these latent gene expression, three different latency patterns associated with the types of cancers are recognized.

Related pathways
* Proteasome; MAPK signaling pathway; Calcium signaling pathway; NF-kappa B signaling pathway; Cell cycle; p53 signaling pathway; Apoptosis; Antigen processing and presentation; Toll-like receptor signaling pathway; RIG-I-like receptor signaling pathway; JAK-STAT signaling pathway; B cell receptor signaling pathway
